Sulfur metabolism - Dactylosporangium vinaceum NRRL B-16297
KEGG pathway dvc00920
Organism: Dactylosporangium vinaceum NRRL B-16297 (Prokaryotes > Bacteria > Actinomycetota > Dactylosporangium)
The steps and any description are KEGG's general ones. This genome's genes are matched to them by orthology.
Class: Metabolism > Energy metabolism

[Assimilatory sulfate reduction, sulfate => H2S (module M00176, partly present)]
Step 1: Sulfate <=> Adenylyl sulfate. ATP + Sulfate <=> Diphosphate + Adenylyl sulfate (R00529, EC 2.7.7.4). Catalysed by sulfate adenylyltransferase subunit 1: cysN (Dvina_04595); sulfate adenylyltransferase subunit 2: cysD (Dvina_04590); sulfate adenylyltransferase: cysC (Dvina_49255).
Step 2: Adenylyl sulfate => 3'-Phosphoadenylyl sulfate. Reaction R00509. No gene is listed for this step.
Step 3: 3'-Phosphoadenylyl sulfate => Sulfite. Thioredoxin + 3'-Phosphoadenylyl sulfate <=> Thioredoxin disulfide + Sulfite + Adenosine 3',5'-bisphosphate (R02021, EC 1.8.4.8). Catalysed by phosphoadenosine phosphosulfate reductase: Dvina_06490.
Step 4: Sulfite <=> Hydrogen sulfide. Hydrogen sulfide + 3 NADP+ + 3 H2O <=> Sulfite + 3 NADPH + 3 H+ (R00858, EC 1.8.1.2). Catalysed by sulfite reductase (NADPH) flavoprotein alpha-component: Dvina_22975. Alternatively: Hydrogen sulfide + 6 Oxidized ferredoxin + 3 H2O <=> Sulfite + 6 Reduced ferredoxin + 6 H+ (R00859, EC 1.8.7.1). Catalysed by sulfite reductase (ferredoxin): Dvina_06480.

[Further reactions]
3-(Methylthio)acryloyl-CoA => Methanethiol + Acetaldehyde. 3-(Methylthio)acryloyl-CoA + 2 H2O <=> Acetaldehyde + Methanethiol + CoA + CO2 (R10936, EC 4.2.1.155). Catalysed by (methylthio)acryloyl-CoA hydratase: Dvina_24630.
3'-Phosphoadenylyl sulfate => Adenylyl sulfate. 3'-Phosphoadenylyl sulfate + H2O <=> Adenylyl sulfate + Orthophosphate (R00508, EC 3.1.3.7). Catalysed by 3'(2'), 5'-bisphosphate nucleotidase: Dvina_04585; bifunctional oligoribonuclease and PAP phosphatase NrnA: Dvina_08620.
O-Succinyl-L-homoserine + Hydrogen sulfide => Succinate + L-Homocysteine. O-Succinyl-L-homoserine + Hydrogen sulfide <=> L-Homocysteine + Succinate (R01288, EC 2.5.1.48). Catalysed by cystathionine gamma-synthase: Dvina_49020.
Hydrogen sulfide => Polysulfide. n Hydrogen sulfide + n Quinone <=> Polysulfide + n Hydroquinone (R10152, EC 1.8.5.4). Catalysed by sulfide:quinone oxidoreductase: Dvina_23180.
Methanethiol => Dimethyl sulfide. S-Adenosyl-L-methionine + Methanethiol <=> S-Adenosyl-L-homocysteine + Dimethyl sulfide (R11546, EC 2.1.1.334). Catalysed by methanethiol S-methyltransferase: Dvina_22715.
Thiosulfate => Sulfite. Thiosulfate + Cyanide ion <=> Sulfite + Thiocyanate (R01931, EC 2.8.1.1). Catalysed by thiosulfate/3-mercaptopyruvate sulfurtransferase: Dvina_00130, Dvina_03460, Dvina_09045, Dvina_18470.
L-Homoserine => O-Succinyl-L-homoserine. Succinyl-CoA + L-Homoserine <=> CoA + O-Succinyl-L-homoserine (R01777, EC 2.3.1.46). Catalysed by homoserine O-acetyltransferase/O-succinyltransferase: Dvina_29055.
Taurine => Sulfite. Taurine + 2-Oxoglutarate + Oxygen <=> Sulfite + Aminoacetaldehyde + Succinate + CO2 (R05320, EC 1.14.11.17). Catalysed by taurine dioxygenase: Dvina_28305.
Alkanesulfonate => Sulfite. Alkanesulfonate + Reduced FMN + Oxygen <=> Aldehyde + FMN + Sulfite + H2O (R07210, EC 1.14.14.5). Catalysed by FMN reductase: Dvina_09725, Dvina_39755; alkanesulfonate monooxygenase: Dvina_18455, Dvina_18480, Dvina_18525, Dvina_19465, Dvina_26425, Dvina_29780, Dvina_31120.
Methanesulfonic acid => Sulfite. Methanesulfonic acid + Reduced FMN + Oxygen <=> FMN + Sulfite + H2O + Formaldehyde (R10206, EC 1.14.14.34, 1.14.14.5). Catalysed by FMN reductase: Dvina_09725, Dvina_39755; alkanesulfonate monooxygenase: Dvina_18455, Dvina_18480, Dvina_18525, Dvina_19465, Dvina_26425, Dvina_29780, Dvina_31120.

[Other genes on the map]
Dvina_23015: sulfate ABC transporter substrate-binding protein [K23163]
cysT (Dvina_23010): sulfate ABC transporter permease subunit CysT [K02046]
Dvina_23005: sulfate ABC transporter permease subunit [K02047]
Dvina_23000: sulfate ABC transporter ATP-binding protein [K02045; EC 7.3.2.3]
Dvina_28295: ABC transporter substrate-binding protein [K15551]
Dvina_28290: ABC transporter permease [K15552]
Dvina_28300: ABC transporter ATP-binding protein [K10831; EC 7.6.2.7]
Dvina_18035: ABC transporter substrate-binding protein [K15553]
Dvina_19415: aliphatic sulfonate ABC transporter substrate-binding protein [K15553]
Dvina_25645: ABC transporter substrate-binding protein [K15553]
Dvina_18030: ABC transporter permease subunit [K15554]
Dvina_19410: ABC transporter permease [K15554]
Dvina_25650: ABC transporter permease [K15554]
Dvina_18025: ABC transporter ATP-binding protein [K15555; EC 7.6.2.14]
Dvina_19405: ABC transporter ATP-binding protein [K15555; EC 7.6.2.14]
Dvina_25655: ABC transporter ATP-binding protein [K15555; EC 7.6.2.14]
